TRNA-queuosine biosynthesis in Candidatus Phaeomarinibacter ectocarpi

Class: tRNA modification. Proteins placed by automatic annotation (unreviewed entries).

Member: preQ1 synthase (EC 1.7.1.13). Genes: queF (BN1012_Phect2817, X5MN66)
  7-aminomethyl-7-carbaguanine + 2 NADP(+) = 7-cyano-7-carbaguanine + 2 NADPH + 3 H(+) [RHEA:13409]
Member: tRNA-guanosine(34) preQ1 transglycosylase (EC 2.4.2.29). Genes: tgt (BN1012_Phect2973, X5MND8)
  7-aminomethyl-7-carbaguanine + guanosine(34) in tRNA = 7-aminomethyl-7-carbaguanosine(34) in tRNA + guanine [RHEA:24104]
Member: S-adenosylmethionine:tRNA ribosyltransferase-isomerase (EC 2.4.99.17). Genes: queA (BN1012_Phect2974, X5MPA3)
  7-aminomethyl-7-carbaguanosine(34) in tRNA + S-adenosyl-L-methionine = epoxyqueuosine(34) in tRNA + adenine + L-methionine + 2 H(+) [RHEA:32155]
Member: epoxyqueuosine reductase (EC 1.17.99.6). Genes: queH (BN1012_Phect1890, X5M9C4)
  epoxyqueuosine(34) in tRNA + AH2 = queuosine(34) in tRNA + A + H2O [RHEA:32159]
